Organism: Methanocella arvoryzae MRE50, genome GCF_000063445.1 (Euryarchaeota); 3 of 9 orthologous groups of one pathway present.

- FolE2, GTP cyclohydrolase II (COG1469; EC 3.5.4.16): RCI_RS10790 (WP_231844834.1, 312 aa), RCI_RS15005 (WP_148266657.1, 309 aa)
  GTP + H2O = 7,8-dihydroneopterin 3'-triphosphate + formate + H(+)
- NIF3, GTP cyclohydrolase II (COG0327; EC 3.5.4.16): RCI_RS06150 (WP_012035540.1, 247 aa)
  GTP + H2O = 7,8-dihydroneopterin 3'-triphosphate + formate + H(+)
- FolP, Dihydropteroate synthase (COG0294; EC 2.5.1.15): RCI_RS07350 (WP_012035783.1, 484 aa)
  (7,8-dihydropterin-6-yl)methyl diphosphate + 4-aminobenzoate = 7,8-dihydropteroate + diphosphate
Not found in this genome: FolE (COG0302), PhoA (COG1785), FolB (COG1539), FolK (COG0801), FolC (COG0285), FolA (COG0262)

Pathway or system: Folate biosynthesis.
